# Protein processing in endoplasmic reticulum - Dermatophagoides pteronyssinus (European house dust mite)
KEGG pathway dpte04141
Organism: Dermatophagoides pteronyssinus (European house dust mite) (Eukaryotes > Animals > other Arthropods > Chelicerates)
Genes are placed on KEGG's reference pathway by orthology. The organism may not use every step.
Class: Genetic Information Processing > Folding, sorting and degradation

Interactions and regulation (reference wiring, genes placed by orthology):
- Key: -> activation, -| inhibition, => induced expression, =| repressed expression, --- binding, -+- dissociation, ..> indirect effect, -/- lost interaction, ... state change.
- 113788595 [PREB] -> 113791753 [SAR1]/113796175 [SAR1]/113798994 [SAR1]
- Ero1L -> Pdi group (Pdi, CaBP1, 113791676 [PDIA4], 113792100 [ERP29], 113798273 [ERP29], 113788974 [TXNDC5])
- 113789572 [BCAP31] --- the complex of SsRbeta group (SsRbeta, Tapdelta, 113797598 [SSR1], 113789860 [SSR3]) + Sec61alpha/113796717 [SEC61A]
- Svip -| p47/113794870 [UBXN6]; Npl4/113799156 [NPLOC4]
- Svip --- TER94
- p47/113794870 [UBXN6] --- TER94
- Npl4/113799156 [NPLOC4] --- TER94; 113794426 [UFD1]/113796776 [UFD1]
- eIF2alpha -> 113792625 [ATF4]/113793924 [ATF4]
- Ask1 -> 113793114 [MAP2K7]
- 113793114 [MAP2K7] -> bsk/113796570 [JNK]

Genes:
- Sec61alpha (113791304): protein transport protein Sec61 subunit alpha-like 1 [K10956]
- 113796717: protein transport protein Sec61 subunit alpha-like [K10956]
- Trp1 (113792840): translocation protein SEC62-like [K12275]
- Sec63 (113794557): translocation protein SEC63 homolog [K09540]
- 113796151: uncharacterized protein LOC113796151 [K09540]
- 113790497: dolichyl-diphosphooligosaccharide--protein glycosyltransferase subunit 1-like [K12666]
- OstDelta (113791057): dolichyl-diphosphooligosaccharide--protein glycosyltransferase subunit 2-like [K12667]
- Dad1 (113797498): dolichyl-diphosphooligosaccharide--protein glycosyltransferase subunit dad-1-like [K12668]
- Ost48 (113794069): dolichyl-diphosphooligosaccharide--protein glycosyltransferase 48 kDa subunit-like [K12670]
- Stt3B (113789998): dolichyl-diphosphooligosaccharide--protein glycosyltransferase subunit STT3B-like isoform X1 [K07151; EC 2.4.99.18]
- Stt3A (113793747): dolichyl-diphosphooligosaccharide--protein glycosyltransferase subunit STT3A-like [K07151; EC 2.4.99.18]
- Ostgamma (113789922): tumor suppressor candidate 3-like [K19478]
- 113792286: putative oligosaccharyltransferase complex subunit CG9662 [K26501]
- kud (113789020): transmembrane protein 258-like [K26502]
- 113789483: keratinocyte-associated protein 2-like [K28202]
- 113794856: keratinocyte-associated protein 2-like [K28202]
- GCS1 (113789944): mannosyl-oligosaccharide glucosidase-like [K01228; EC 3.2.1.106]
- Sil1 (113790385): nucleotide exchange factor SIL1-like [K14001]
- Grp170 (113795156): hypoxia up-regulated protein 1-like isoform X1 [K09486]
- 113791035: endoplasmic reticulum chaperone BiP-like [K09490; EC 5.6.1.10]
- shv (113798066): dnaJ homolog shv-like [K09517]
- P58IPK (113795047): dnaJ homolog subfamily C member 3-like [K09523]
- Gp93 (113788421): endoplasmin-like [K09487]
- GCS2alpha (113788493): neutral alpha-glucosidase AB-like [K05546; EC 3.2.1.207]
- 113789852: uncharacterized protein LOC113789852 [K08288]
- GCS2beta (113790957): glucosidase 2 subunit beta-like isoform X1 [K08288]
- 113795087: calnexin-like [K08054]
- ERp60 (113792535): protein disulfide-isomerase A3-like [K08056; EC 5.3.4.1]
- Calr (113791186): calreticulin-like [K08057]
- 113797529: mannosyl-oligosaccharide 1,2-alpha-mannosidase IA-like [K01230; EC 3.2.1.113]
- alpha-Man-Ib (113792907): endoplasmic reticulum mannosyl-oligosaccharide 1,2-alpha-mannosidase-like [K23741; EC 3.2.1.209]
- ergic53 (113788428): protein ERGIC-53-like [K10080]
- 113788595: prolactin regulatory element-binding protein-like [K14003]
- 113791753: GTP-binding protein SAR1-like isoform X1 [K07953; EC 3.6.5.-]
- 113796175: small COPII coat GTPase SAR1-like [K07953; EC 3.6.5.-]
- 113798994: GTP-binding protein SAR1-like [K07953; EC 3.6.5.-]
- Sec23 (113798415): protein transport protein Sec23A-like [K14006]
- 113799839: protein transport protein SEC23-like [K14006]
- 113799885: protein transport protein sec23-1-like [K14006]
- 113796259: protein transport protein Sec24A-like [K14007]
- Sec24CD (113799403): protein transport protein Sec24C-like [K14007]
- Uggt (113799475): UDP-glucose:glycoprotein glucosyltransferase 1-like [K11718; EC 2.4.1.-]
- 113797920: ER degradation-enhancing alpha-mannosidase-like protein 1 [K10084]
- 113792061: ER degradation-enhancing alpha-mannosidase-like protein 2 [K10085]
- Edem2 (113794317): ER degradation-enhancing alpha-mannosidase-like protein 3 [K10086]
- Pdi (113797184): protein disulfide-isomerase-like isoform X1 [K09580; EC 5.3.4.1]
- 113791676: protein disulfide-isomerase A4-like [K09582; EC 5.3.4.1]
- CaBP1 (113794641): protein disulfide-isomerase A6 homolog [K09584; EC 5.3.4.1]
- 113792100: uncharacterized protein LOC113792100 [K09586]
- 113798273: uncharacterized protein LOC113798273 [K09586]
- 113788974: thioredoxin domain-containing protein 5 homolog [K13984; EC 5.3.4.1]
- Ero1L (113798513): ERO1-like protein beta [K10976; EC 1.8.4.-]
- 113794192: endoplasmic reticulum lectin 1-like [K14008]
- 113797598: translocon-associated protein subunit alpha-like [K13249]
- SsRbeta (113789994): translocon-associated protein subunit beta-like [K13250]
- 113789860: translocon-associated protein subunit gamma-like [K13251]
- Tapdelta (113794681): translocon-associated protein subunit delta-like [K04571]
- 113789572: B-cell receptor-associated protein 31-like [K14009]
- 113799097: translocating chain-associated membrane protein 1-like 1 [K14010]
- Der-1 (113797836): derlin-1-like [K11519]
- Der-2 (113791520): derlin-2-like [K13989]
- 113794870: UBX domain-containing protein 6-like [K14011]
- p47 (113788799): NSFL1 cofactor p47-like [K14012]
- Svip (113798039): uncharacterized protein LOC113798039 [K14014]
- TER94 (113799564): transitional endoplasmic reticulum ATPase TER94-like [K13525]
- Npl4 (113789523): nuclear protein localization protein 4 homolog [K14015]
- 113799156: nuclear protein localization protein 4 homolog [K14015]
- 113794426: ubiquitin recognition factor in ER-associated degradation protein 1-like [K14016]
- 113796776: uncharacterized protein LOC113796776 [K14016]
- 113788967: heat shock cognate 71 kDa protein-like [K03283]
- 113792893: heat shock 70 kDa protein 1-like [K03283]
- 113794576: heat shock cognate 71 kDa protein [K03283]
- 113796793: heat shock 70 kDa protein cognate 4-like [K03283]
- 113796943: heat shock-related 70 kDa protein 2-like [K03283]
- Droj2 (113798064): dnaJ homolog subfamily A member 1-like [K09502]
- 113788343: dnaJ protein homolog 2-like [K09503]
- 113799050: chaperone protein dnaJ 3-like [K09503]
- 113796651: dnaJ homolog subfamily B member 1-like [K09507]
- 113797148: dnaJ homolog subfamily B member 14-like [K09518]
- Csp (113791424): dnaJ homolog subfamily C member 5-like [K09525]
- 113791407: heat shock protein 83-like isoform X1 [K04079]
- 113792228: heat shock protein 83-like [K04079]
- 113796058: heat shock protein 90-like [K04079]
- 113799076: heat shock protein 90-like [K04079]
- 113793383: uncharacterized protein LOC113793383 [K09556]
- 113790125: heat shock protein Hsp-16.1/Hsp-16.11-like [K09542]
- 113795123: heat shock protein Hsp-16.1/Hsp-16.11-like [K09542]
- 113798599: LOW QUALITY PROTEIN: ubiquitin thioesterase OTU1-like [K13719; EC 3.1.2.-]
- Plap (113789103): phospholipase A-2-activating protein-like [K14018]
- Rad23 (113793435): UV excision repair protein RAD23 homolog A-like [K10839]
- Ubqn (113793629): ubiquilin-4-like [K04523]
- Pngl (113794893): peptide-N(4)-(N-acetyl-beta- glucosaminyl)asparagine amidase-like [K01456; EC 3.5.1.52]
- Ube4B (113798097): ubiquitin conjugation factor E4 B-like [K10597; EC 2.3.2.27]
- eIF2alpha (113798892): eukaryotic translation initiation factor 2 subunit 1-like [K03237]
- 113792625: uncharacterized protein LOC113792625 [K04374]
- 113793924: cyclic AMP-dependent transcription factor ATF-4-like [K04374]
- Atf6 (113792705): homeobox protein 4-like [K09054]
- S1P (113789221): membrane-bound transcription factor site-1 protease-like [K08653; EC 3.4.21.112]
- S2P (113794715): membrane-bound transcription factor site-2 protease-like [K07765; EC 3.4.24.85]
- Ire1 (113790048): serine/threonine-protein kinase/endoribonuclease ire-1-like [K08852; EC 2.7.11.1, 3.1.26.-]
- Ask1 (113794555): mitogen-activated protein kinase kinase kinase 15-like [K04426; EC 2.7.11.25]
- 113793114: MAP kinase kinase MKK1/SSP32-like [K04431; EC 2.7.12.2]
- 113796570: stress-activated protein kinase JNK-like [K04440; EC 2.7.11.24]
- bsk (113799120): stress-activated protein kinase JNK-like isoform X1 [K04440; EC 2.7.11.24]
- 113792957: apoptosis regulator BAX-like [K14021]
- 113797620: E3 ubiquitin-protein ligase MARCH6-like [K10661; EC 2.3.2.27]
- 113797114: ubiquitin-conjugating enzyme E2 J1-like [K10578; EC 2.3.2.23]
- 113799466: ubiquitin-conjugating enzyme E2 J2-like [K04554; EC 2.3.2.23]
- Ube2g1 (113792084): ubiquitin-conjugating enzyme E2 G1-like [K10575; EC 2.3.2.23]
- Ubc7 (113799768): ubiquitin-conjugating enzyme E2 G2-like [K04555; EC 2.3.2.23]
- 113788965: E3 ubiquitin-protein ligase synoviolin B-like [K10601; EC 2.3.2.27]
- 113798885: E3 ubiquitin-protein ligase RNF185-like [K10666; EC 2.3.2.27]
- Hrd3 (113793269): protein sel-1 homolog 1-like [K14026]
- 113795524: E3 ubiquitin-protein ligase AMFR-like [K10636; EC 2.3.2.36]
- STUB1 (113792910): STIP1 homology and U box-containing protein 1-like [K09561; EC 2.3.2.27]
- eff (113796209): ubiquitin-conjugating enzyme E2-17 kDa [K06689; EC 2.3.2.23]
- 113789362: E3 ubiquitin-protein ligase RBX1-like [K03868; EC 2.3.2.32]
- SkpA (113795476): S-phase kinase-associated protein 1-like [K03094]
